# Lysosome - Pelodiscus sinensis (Chinese soft-shelled turtle)
KEGG pathway pss04142
Organism: Pelodiscus sinensis (Chinese soft-shelled turtle) (Eukaryotes > Animals > Reptiles > Testudines)
The steps and any description are KEGG's general ones. This genome's genes are matched to them by orthology.
Class: Cellular Processes > Transport and catabolism

Genes
  PIKFYVE (102459996): 1-phosphatidylinositol 3-phosphate 5-kinase [K00921; EC 2.7.1.150]
  102457693: lysosomal acid lipase/cholesteryl ester hydrolase-like [K01052; EC 3.1.1.13]
  LIPA (102463073): lysosomal acid lipase/cholesteryl ester hydrolase [K01052; EC 3.1.1.13]
  PPT1 (102450927): palmitoyl-protein thioesterase 1 isoform X2 [K01074; EC 3.1.2.22]
  NAGPA (102457278): N-acetylglucosamine-1-phosphodiester alpha-N-acetylglucosaminidase [K01125; EC 3.1.4.45]
  GALNS (102445221): N-acetylgalactosamine-6-sulfatase [K01132; EC 3.1.6.4]
  ARSA (102453468): arylsulfatase A-like [K01134; EC 3.1.6.8]
  ARSB (102445150): LOW QUALITY PROTEIN: arylsulfatase B [K01135; EC 3.1.6.12]
  IDS (102447899): iduronate 2-sulfatase [K01136; EC 3.1.6.13]
  GNS (102457294): N-acetylglucosamine-6-sulfatase isoform X1 [K01137; EC 3.1.6.14]
  DNASE2B (102453737): deoxyribonuclease-2-beta isoform X1 [K01158; EC 3.1.22.1]
  GLA (102452871): alpha-galactosidase A [K01189; EC 3.2.1.22]
  MANBA (102459321): beta-mannosidase [K01192; EC 3.2.1.25]
  GUSB (102458648): beta-glucuronidase [K01195; EC 3.2.1.31]
  102444622: hyaluronidase-4-like isoform X3 [K01197; EC 3.2.1.35]
  HYAL4 (102449055): LOW QUALITY PROTEIN: hyaluronidase-4 [K01197; EC 3.2.1.35]
  HYAL2 (102450198): hyaluronidase-2 [K01197; EC 3.2.1.35]
  HYAL4 (102458526): hyaluronidase-4 [K01197; EC 3.2.1.35]
  SPAM1 (102458764): hyaluronidase PH-20 [K01197; EC 3.2.1.35]
  GBA1 (102448904): glucosylceramidase [K01201; EC 3.2.1.45]
  142819540: glucosylceramidase [K01201; EC 3.2.1.45]
  GALC (102445851): galactocerebrosidase isoform X1 [K01202; EC 3.2.1.46]
  102457826: alpha-N-acetylgalactosaminidase-like isoform X1 [K01204; EC 3.2.1.49]
  NAGA (102463470): alpha-N-acetylgalactosaminidase [K01204; EC 3.2.1.49]
  NAGLU (102457795): alpha-N-acetylglucosaminidase [K01205; EC 3.2.1.50]
  FUCA2 (102453758): plasma alpha-L-fucosidase isoform X1 [K01206; EC 3.2.1.51]
  FUCA1 (102460766): tissue alpha-L-fucosidase [K01206; EC 3.2.1.51]
  IDUA (102456511): LOW QUALITY PROTEIN: alpha-L-iduronidase [K01217; EC 3.2.1.76]
  CTSC (102453891): dipeptidyl peptidase 1 [K01275; EC 3.4.14.1]
  TPP1 (102459935): tripeptidyl-peptidase 1-like [K01279; EC 3.4.14.9]
  102450564: duodenase-1-like [K01319; EC 3.4.21.20]
  102450790: duodenase-1-like [K01319; EC 3.4.21.20]
  102454962: mast cell protease 1A-like [K01319; EC 3.4.21.20]
  102455240: duodenase-1-like [K01319; EC 3.4.21.20]
  102455738: duodenase-1-like [K01319; EC 3.4.21.20]
  102458929: cathepsin G-like [K01319; EC 3.4.21.20]
  102460838: granzyme-like protein 2 [K01319; EC 3.4.21.20]
  102462227: mast cell protease 1A-like [K01319; EC 3.4.21.20]
  102463428: mast cell protease 1A-like [K01319; EC 3.4.21.20]
  106732597: cathepsin G-like [K01319; EC 3.4.21.20]
  112547215: mast cell protease 3-like [K01319; EC 3.4.21.20]
  CTSB (102453723): cathepsin B [K01363; EC 3.4.22.1]
  CTSL (102444883): cathepsin L1 [K01365; EC 3.4.22.15]
  102463027: cathepsin L1-like [K01365; EC 3.4.22.15]
  CTSH (102458148): pro-cathepsin H [K01366; EC 3.4.22.16]
  102458936: cathepsin S [K01368; EC 3.4.22.27]
  LGMN (102451298): legumain [K01369; EC 3.4.22.34]
  CTSK (102447447): cathepsin K [K01371; EC 3.4.22.38]
  102459334: cathepsin K-like [K01371; EC 3.4.22.38]
  102454736: cathepsin F-like [K01373; EC 3.4.22.41]
  CTSO (102452066): cathepsin O [K01374; EC 3.4.22.42]
  CTSD (102448444): cathepsin D [K01379; EC 3.4.23.5]
  102461548: cathepsin E-like [K01382; EC 3.4.23.34]
  CTSE (102463529): cathepsin E [K01382; EC 3.4.23.34]
  AGA (102450894): N(4)-(beta-N-acetylglucosaminyl)-L-asparaginase [K01444; EC 3.5.1.26]
  SGSH (102460593): N-sulphoglucosamine sulphohydrolase [K01565; EC 3.10.1.1]
  ATP6V1H (102459673): V-type H+-transporting ATPase subunit H [K02144]
  102447139: V-type proton ATPase catalytic subunit A-like [K02145; EC 7.1.2.2]
  ATP6V1A (102448205): V-type proton ATPase catalytic subunit A isoform X1 [K02145; EC 7.1.2.2]
  ATP6V0D2 (102449250): V-type H+-transporting ATPase subunit d [K02146]
  ATP6V0D1 (112547595): V-type H+-transporting ATPase subunit d [K02146]
  ATP6V1B2 (102443523): V-type proton ATPase subunit B, brain isoform [K02147]
  ATP6V1B1 (102448978): V-type proton ATPase subunit B, kidney isoform [K02147]
  ATP6V1C2 (102456358): V-type H+-transporting ATPase subunit C [K02148]
  ATP6V1C1 (102456715): V-type H+-transporting ATPase subunit C [K02148]
  ATP6V1D (102454936): V-type H+-transporting ATPase subunit D [K02149]
  ATP6V1E1 (102452276): V-type H+-transporting ATPase subunit E [K02150]
  ATP6V1F (142827991): V-type H+-transporting ATPase subunit F [K02151]
  ATP6V1G3 (102449493): V-type H+-transporting ATPase subunit G [K02152]
  ATP6V1G1 (102454516): V-type H+-transporting ATPase subunit G [K02152]
  ATP6V0E1 (102458259): V-type H+-transporting ATPase subunit e [K02153]
  ATP6V0E2 (142830333): V-type H+-transporting ATPase subunit e [K02153]
  ATP6V0A2 (102449675): V-type proton ATPase 116 kDa subunit a isoform X2 [K02154]
  TCIRG1 (102458115): V-type proton ATPase 116 kDa subunit a [K02154]
  ATP6V0A1 (102460878): V-type proton ATPase 116 kDa subunit a isoform X4 [K02154]
  ATP6V0A4 (102462728): V-type proton ATPase 116 kDa subunit a [K02154]
  ATP6V0C (102458524): V-type H+-transporting ATPase 16kDa proteolipid subunit [K02155]
  ATP6V0B (142830519): V-type H+-transporting ATPase 21kDa proteolipid subunit [K03661]
  ATP6AP1 (102451069): V-type H+-transporting ATPase S1 subunit [K03662]
  102456381: V-type H+-transporting ATPase S1 subunit [K03662]
  LAMTOR3 (102462221): ragulator complex protein LAMTOR3 [K04370]
  CLTA (102457754): clathrin light chain A isoform X1 [K04644]
  CLTB (102458965): clathrin light chain B [K04645]
  CLTC (102455040): clathrin heavy chain 1 [K04646]
  CLTCL1 (102456166): clathrin heavy chain 2 isoform X1 [K04646]
  MCOLN1 (102462062): mucolipin 1 [K04992]
  MCOLN2 (102450859): mucolipin 2 [K04993]
  MCOLN3 (102450477): mucolipin 3 [K04994]
  CLCN7 (102448985): chloride channel 7 [K05016]
  TLR3 (102456651): toll-like receptor 3 [K05401]
  102444127: toll-like receptor 7 [K05404]
  TLR7 (102455967): toll-like receptor 7 [K05404]
  ABCA2 (102455865): ATP-binding cassette, subfamily A (ABC1), member 2 [K05642]
  ABCA5 (102462202): ATP-binding cassette, subfamily A (ABC1), member 5 [K05648]
  ABCB9 (102461923): ATP-binding cassette, subfamily B (MDR/TAP), member 9 [K05656]
  PLA2G15 (102446196): group XV phospholipase A2 [K06129; EC 3.1.1.5]
  102451867: CD63 antigen-like [K06497]
  CD63 (106732566): CD63 antigen-like [K06497]
  CD68 (102460477): CD68 antigen [K06501]
  LAMP2 (102452111): lysosome-associated membrane glycoprotein 2 isoform X1 [K06528]
  LAMP1 (102462492): lysosome-associated membrane glycoprotein 1 [K06528]
  LAMP3 (102462976): lysosomal-associated membrane protein 3 [K06562]
  IGF2R (102451077): LOW QUALITY PROTEIN: cation-independent mannose-6-phosphate receptor [K06564]
  MTOR (102451030): serine/threonine-protein kinase mTOR isoform X1 [K07203; EC 2.7.11.1]
  RPTOR (102450550): regulatory-associated protein of mTOR isoform X3 [K07204]
  RAB7A (102450804): ras-related protein Rab-7a [K07897; EC 3.6.5.2]
  ARL8A (102451632): ADP-ribosylation factor-like protein 8A [K07955]
  102459475: ADP-ribosylation factor-like protein 8B [K07955]
  ARL8B (102463028): ADP-ribosylation factor-like protein 8B [K07955]
  SLC2A6 (102443901): MFS transporter, SP family, solute carrier family 2 (facilitated glucose transporter), member 6 [K08144]
  GNPTAB (102458343): N-acetylglucosamine-1-phosphotransferase subunits alpha/beta [K08239; EC 2.7.8.17]
  MLST8 (102451779): target of rapamycin complex subunit LST8 isoform X1 [K08266]
  BLOC1S4 (102456422): biogenesis of lysosome-related organelles complex 1 subunit 4 [K08366]
  STX17 (102461031): syntaxin-17 [K08491]
  SNAP29 (102455914): synaptosomal-associated protein 29 [K08509]
  VAMP8 (102449617): vesicle-associated membrane protein 8 [K08512]
  VAMP7 (102448605): vesicle-associated membrane protein 7 isoform X1 [K08515]
  CTSZ (102447291): cathepsin Z [K08568; EC 3.4.18.1]
  102460213: cathepsin W-like [K08569; EC 3.4.22.-]
  TFE3 (102460698): LOW QUALITY PROTEIN: transcription factor E3-like [K09105]
  MITF (102449922): LOW QUALITY PROTEIN: microphthalmia-associated transcription factor [K09455]
  GNPTG (102461400): N-acetylglucosamine-1-phosphate transferase, gamma subunit [K10087]
  M6PR (102463717): cation-dependent mannose-6-phosphate receptor [K10089]
  HGSNAT (102446451): heparan-alpha-glucosaminide N-acetyltransferase isoform X1 [K10532; EC 2.3.1.78]
  TELO2 (102459258): telomere length regulation protein TEL2 homolog [K11137]
  AP2A2 (102451628): AP-2 complex subunit alpha-2 isoform X3 [K11824]
  AP2A1 (102454018): AP-2 complex subunit alpha [K11824]
  AP2B1 (102450399): AP-2 complex subunit beta isoform X2 [K11825]
  AP2M1 (102456690): AP-2 complex subunit mu isoform X2 [K11826]
  AP2S1 (102456946): AP-2 complex subunit sigma [K11827]
  SLC17A5 (102446299): MFS transporter, ACS family, solute carrier family 17 (sodium-dependent inorganic phosphate cotransporter), member 5 [K12301]
  ENTPD4 (102457836): ectonucleoside triphosphate diphosphohydrolase 4 isoform X1 [K12305; EC 3.6.1.6]
  MFSD8 (102444479): MFS transporter, DHA1 family, ceroid-lipofuscinosis neuronal protein 7 [K12307]
  102453964: MFS transporter, DHA1 family, ceroid-lipofuscinosis neuronal protein 7 [K12307]
  GLB1 (102445232): beta-galactosidase isoform X2 [K12309; EC 3.2.1.23]
  CTBS (102457524): di-N-acetylchitobiase [K12310; EC 3.2.1.-]
  MAN2B1 (102446502): lysosomal alpha-mannosidase [K12311; EC 3.2.1.24]
  GAA (102459990): lysosomal alpha-glucosidase [K12316; EC 3.2.1.20]
  SLC11A1 (102453799): natural resistance-associated macrophage protein 1 [K12347]
  ASAH1 (102444687): acid ceramidase [K12348; EC 3.5.1.23]
  SMPD1 (142825871): sphingomyelin phosphodiesterase [K12350; EC 3.1.4.12]
  CLN6 (102458857): ceroid-lipofuscinosis neuronal protein 6 [K12359]
  102461864: protein CLN8-like [K12360]
  102462085: protein CLN8-like [K12360]
  102462327: protein CLN8-like [K12360]
  102463054: protein CLN8-like [K12360]
  HEXA (102446513): beta-hexosaminidase subunit alpha [K12373; EC 3.2.1.52]
  HEXB (102461554): beta-hexosaminidase subunit beta [K12373; EC 3.2.1.52]
  ARSG (102449875): arylsulfatase G [K12381; EC 3.1.6.-]
  102446209: prosaposin-like [K12382]
  102451819: LOW QUALITY PROTEIN: prosaposin-like [K12382]
  GM2A (102457604): ganglioside GM2 activator [K12383]
  SCARB2 (102443529): lysosome membrane protein 2 [K12384]
  NPC1 (102444975): Niemann-Pick C1 protein [K12385]
  CTNS (102446187): cystinosin isoform X2 [K12386]
  LAPTM5 (102445931): lysosomal-associated transmembrane protein [K12387]
  LAPTM4B (102446762): lysosomal-associated transmembrane protein [K12387]
  LAPTM4A (102460492): lysosomal-associated transmembrane protein [K12387]
  SORT1 (102454570): sortilin [K12388]
  CLN5 (102456361): ceroid-lipofuscinosis neuronal protein 5 [K12390]
  AP1G1 (102447075): AP-1 complex subunit gamma-1 isoform X1 [K12391]
  AP1B1 (102453436): AP-1 complex subunit beta-1 [K12392]
  AP1M1 (102451107): AP-1 complex subunit mu-1 [K12393]
  AP1M2 (102452548): AP-1 complex subunit mu-2 [K12393]
  AP1S2 (102453253): AP-1 complex subunit sigma-2 isoform X1 [K12394]
  AP1S1 (102463976): AP-1 complex subunit sigma-1A [K12394]
  AP1S3 (102460224): AP-1 complex subunit sigma-3 isoform X2 [K12395]
  AP3D1 (102456403): AP-3 complex subunit delta-1 isoform X1 [K12396]
  AP3B2 (102459010): AP-3 complex subunit beta-2-like [K12397]
  AP3B1 (102463728): AP-3 complex subunit beta-1 isoform X1 [K12397]
  AP3M2 (102450827): AP-3 complex subunit mu-2 [K12398]
  AP3M1 (102453601): AP-3 complex subunit mu-1 [K12398]
  AP3S1 (102447128): AP-3 complex subunit sigma-1 isoform X1 [K12399]
  AP4E1 (102459350): LOW QUALITY PROTEIN: AP-4 complex subunit epsilon-1 [K12400]
  AP4B1 (102444599): AP-4 complex subunit beta-1 [K12401]
  AP4M1 (102459647): AP-4 complex subunit mu-1 [K12402]
  AP4S1 (102459376): AP-4 complex subunit sigma-1 [K12403]
  GGA2 (102448576): ADP-ribosylation factor-binding protein GGA2 [K12404]
  GGA1 (102459384): ADP-ribosylation factor-binding protein GGA1 [K12404]
  GGA3 (102462396): ADP-ribosylation factor-binding protein GGA3 [K12404]
  CTSA (102460692): LOW QUALITY PROTEIN: lysosomal protective protein [K13289; EC 3.4.16.5]
  NPC2 (102449666): Niemann-Pick C2 protein [K13443]
  SUMF1 (102462137): sulfatase-modifying factor 1 [K13444; EC 1.8.3.7]
  TPCN2 (102447456): two pore calcium channel protein 2 [K14077]
  102444659: proton-coupled amino acid transporter 1 [K14209]
  SLC36A4 (102445272): proton-coupled amino acid transporter 4 [K14209]
  ACP5 (102453414): tartrate-resistant acid phosphatase type 5 [K14379; EC 3.1.3.2]
  ACP2 (102461512): lysosomal acid phosphatase [K14410; EC 3.1.3.2]
  SLC15A3 (102444636): solute carrier family 15 (peptide/histidine transporter), member 3/4 [K14638]
  SLC15A4 (102458274): solute carrier family 15 (peptide/histidine transporter), member 3/4 [K14638]
  SLC38A9 (102458113): solute carrier family 38 (sodium-coupled neutral amino acid transporter), member 9 [K14995]
  SLC29A3 (102444915): solute carrier family 29 (equilibrative nucleoside transporter), member 1/2/3 [K15014]
  SLC29A1 (102449217): solute carrier family 29 (equilibrative nucleoside transporter), member 1/2/3 [K15014]
  TFEB (102443967): transcription factor EB [K15590]
  102449038: Ras-related GTP-binding protein A/B [K16185]
  RRAGC (102448759): Ras-related GTP-binding protein C/D [K16186]
  RRAGD (102452177): Ras-related GTP-binding protein C/D [K16186]
  LAMTOR5 (102450110): ragulator complex protein LAMTOR5 [K16344]
  BLOC1S2 (102447796): biogenesis of lysosome-related organelles complex 1 subunit 2 [K16750]
  TPCN1 (102452887): two pore calcium channel protein 1 [K16896]
  VPS26A (102449240): vacuolar protein sorting-associated protein 26A [K18466]
  VPS26B (102450292): vacuolar protein sorting-associated protein 26B [K18466]
  VPS26B (142820469): vacuolar protein sorting-associated protein 26A/B [K18466]
  VPS29 (102449873): vacuolar protein sorting-associated protein 29 [K18467]
  VPS35 (102459707): vacuolar protein sorting-associated protein 35 isoform X1 [K18468]
  AP5B1 (102456230): AP-5 complex subunit beta-1 [K19022]
  AP5M1 (102458325): AP-5 complex subunit mu-1 [K19023]
  AP5S1 (102448932): AP-5 complex subunit sigma-1 [K19024]
  AP5Z1 (102448685): AP-5 complex subunit zeta-1 [K19025]
  SPG11 (102460286): spatacsin isoform X1 [K19026]
  ZFYVE26 (102446256): zinc finger FYVE domain-containing protein 26 isoform X1 [K19027]
  LITAF (102443753): lipopolysaccharide-induced tumor necrosis factor-alpha factor [K19363]
  VPS13A (102454976): vacuolar protein sorting-associated protein 13A isoform X1 [K19525]
  VPS13C (102460044): vacuolar protein sorting-associated protein 13C [K19525]
  OSBPL1A (102447841): oxysterol-binding protein-related protein 1 [K20174]
  OSBPL2 (102450789): oxysterol-binding protein-related protein 2 isoform X1 [K20174]
  102444442: vacuolar protein sorting-associated protein 11 homolog [K20179]
  VPS11 (102462599): vacuolar protein sorting-associated protein 11 homolog isoform X1 [K20179]
  VPS16 (102447969): LOW QUALITY PROTEIN: vacuolar protein sorting-associated protein 16 homolog [K20180]
  VPS18 (102447191): vacuolar protein sorting-associated protein 18 homolog isoform X2 [K20181]
  VPS33A (102447085): vacuolar protein sorting-associated protein 33A [K20182]
  VPS39 (102453017): vam6/Vps39-like protein [K20183]
  VPS41 (102456541): vacuolar protein sorting-associated protein 41 homolog isoform X2 [K20184]
  BLOC1S1 (102452416): biogenesis of lysosome-related organelles complex 1 subunit 1 [K20185]
  BLOC1S3 (102454115): biogenesis of lysosome-related organelles complex 1 subunit 3 [K20186]
  BLOC1S5 (102448063): biogenesis of lysosome-related organelles complex 1 subunit 5 [K20187]
  BLOC1S6 (102450590): biogenesis of lysosome-related organelles complex 1 subunit 6 isoform X1 [K20188]
  DTNBP1 (102445617): dysbindin-like [K20189]
  DTNBP1 (102462426): dysbindin [K20189]
  LAMTOR1 (102446474): ragulator complex protein LAMTOR1 [K20397]
  LAMTOR2 (102463289): ragulator complex protein LAMTOR2 [K20398]
  LAMTOR4 (102463163): ragulator complex protein LAMTOR4 [K20399]
  DEPTOR (102446090): DEP domain-containing mTOR-interacting protein isoform X1 [K20402]
  102449711: DEP domain-containing mTOR-interacting protein-like isoform X2 [K20402]
  TTI1 (102444970): LOW QUALITY PROTEIN: TELO2-interacting protein 1 homolog [K20403]
  OSBP (102448508): oxysterol-binding protein 1 [K20456]
  OSBPL6 (102453494): oxysterol-binding protein-related protein 6 isoform X1 [K20463]
  OSBPL3 (102455211): oxysterol-binding protein-related protein 3 isoform X1 [K20463]
  OSBPL5 (102462388): oxysterol-binding protein-related protein 5 [K20464]
  KXD1 (102463498): kxDL motif-containing protein 1 [K20818]
  BORCS5 (102453123): BLOC-1-related complex subunit 5 [K20819]
  BORCS6 (102447526): BLOC-1-related complex subunit 6 [K20820]
  BORCS7 (102458038): BLOC-1-related complex subunit 7 isoform X3 [K20821]
  BORCS8 (102448118): BLOC-1-related complex subunit 8 [K20822]
  SLC11A2 (102452842): natural resistance-associated macrophage protein 2 [K21398]
  FIG4 (102451110): phosphatidylinositol 3,5-bisphosphate 5-phosphatase [K22913; EC 3.1.3.-]
  PLEKHM1 (102460104): LOW QUALITY PROTEIN: pleckstrin homology domain-containing family M member 1 [K23282]
  OSTM1 (102454718): osteopetrosis-associated transmembrane protein 1 [K23863]
  DMXL1 (102449728): dmX-like protein 1 isoform X1 [K24155]
  DMXL2 (102463512): dmX-like protein 2 isoform X2 [K24155]
  ROGDI (102456545): protein rogdi [K24628]
  WDR7 (102463223): WD repeat-containing protein 7 isoform X1 [K24738]
  TMEM175 (102458244): TMEM175 potassium channel family protein [K24915]
  NCOA7 (102452980): nuclear receptor coactivator 7 isoform X3 [K25442]
  LYSET (102452266): transmembrane protein 251 [K26747]
  GPR155 (102446742): lysosomal cholesterol signaling protein [K28455]
